External stimuli response > symbiont > arbuscule branching
Trochodendron aralioides, MapMan bin assignment (PLAZA 5.0)

Identifier: 26.10.2
Parent bin: External stimuli response > symbiont
Child terms with annotated genes: External stimuli response > symbiont > arbuscule branching > GRAS transcription factor (RAM1) (2); External stimuli response > symbiont > arbuscule branching > RAM1-dependent transcription factor (WRI5) (3); External stimuli response > symbiont > arbuscule branching > transcription factor (RAD1) (5); External stimuli response > symbiont > arbuscule branching > transcription factor (MIG1) (2)

External stimuli response > symbiont > arbuscule branching > GRAS transcription factor (RAM1) (2):
TAR622G0460, TAR629G2741

External stimuli response > symbiont > arbuscule branching > RAM1-dependent transcription factor (WRI5) (3):
- TAR371G0748
- TAR374G0332
- TAR622G0432

External stimuli response > symbiont > arbuscule branching > transcription factor (RAD1) (5):
TAR374G0223 TAR622G0460 TAR622G0872 TAR629G0078 TAR629G2741

External stimuli response > symbiont > arbuscule branching > transcription factor (MIG1) (2):
TAR362G0110, TAR633G0011
